Organism: Scopulibacillus darangshiensis. Proteins placed by automatic annotation (unreviewed entries).

Sub-pathway: (S)-dihydroorotate from bicarbonate
Step 1 of 3: carbamoyl-phosphate synthase (glutamine-hydrolyzing) (EC 6.3.5.5); glutaminase (EC 3.5.1.2). Genes: carA (EV207_11635, A0A4R2P1Z0), carA (EV207_11241, A0A4V2SMY5)
  hydrogencarbonate + L-glutamine + 2 ATP + H2O = carbamoyl phosphate + L-glutamate + 2 ADP + phosphate + 2 H(+) [RHEA:18633]
  L-glutamine + H2O = L-glutamate + NH4(+) [RHEA:15889]
Step 1 of 3: carbamoyl-phosphate synthase (glutamine-hydrolyzing) (EC 6.3.5.5); carbamoyl-phosphate synthase (ammonia) (EC 6.3.4.16). Genes: carB (EV207_11242, A0A4R2P3E7), carB (EV207_11636, A0A4R2P3V3)
  hydrogencarbonate + L-glutamine + 2 ATP + H2O = carbamoyl phosphate + L-glutamate + 2 ADP + phosphate + 2 H(+) [RHEA:18633]
  hydrogencarbonate + NH4(+) + 2 ATP = carbamoyl phosphate + 2 ADP + phosphate + 2 H(+) [RHEA:18029]
Step 2 of 3: aspartate carbamoyltransferase (EC 2.1.3.2). Genes: pyrB (EV207_11239, A0A4R2P4V7)
  carbamoyl phosphate + L-aspartate = N-carbamoyl-L-aspartate + phosphate + H(+) [RHEA:20013]
Step 3 of 3: dihydroorotase (EC 3.5.2.3). Genes: pyrC (EV207_11240, A0A4R2P5Q3)
  (S)-dihydroorotate + H2O = N-carbamoyl-L-aspartate + H(+) [RHEA:24296]

Sub-pathway: orotate from (S)-dihydroorotate (NAD(+) route)
Step 1 of 1: dihydroorotate dehydrogenase (NAD(+)) (EC 1.3.1.14). Genes: pyrD (EV207_11244, A0A4R2P2Z5)
  (S)-dihydroorotate + NAD(+) = orotate + NADH + H(+) [RHEA:13513]
  (S)-dihydroorotate + A = orotate + AH2 [RHEA:18073]
Step 1 of 1: dihydroorotate dehydrogenase (NAD(+)) (EC 1.3.1.14); dihydroorotate oxidase (fumarate) (EC 1.3.98.1). Genes: pyrD (EV207_1507, A0A4R2NHR6)
  (S)-dihydroorotate + NAD(+) = orotate + NADH + H(+) [RHEA:13513]
  (S)-dihydroorotate + fumarate = orotate + succinate [RHEA:30059]
  (S)-dihydroorotate + A = orotate + AH2 [RHEA:18073]

Sub-pathway: UMP from orotate
Step 1 of 2: orotate phosphoribosyltransferase (EC 2.4.2.10). Genes: pyrE (EV207_11246, A0A4R2P587)
  orotidine 5'-phosphate + diphosphate = orotate + 5-phospho-alpha-D-ribose 1-diphosphate [RHEA:10380]
Step 2 of 2: orotidine-5'-phosphate decarboxylase (EC 4.1.1.23). Genes: pyrF (EV207_11245, A0A4R2P325)
  orotidine 5'-phosphate + H(+) = UMP + CO2 [RHEA:11596]

Not placed at a step:
Other members. Genes: pyrK (EV207_11243, A0A4R2P4N0)

Pathway: UMP biosynthesis via de novo pathway (pyrimidine metabolism) in Scopulibacillus darangshiensis.
